Fatty acid elongation in Thermoplasma volcanium GSS1
Subsystem of KBase model GCF_000011185.1, a genome-scale metabolic model of Thermoplasma volcanium GSS1. It holds 17 reactions and 12 genes.
The model file names no subsystems; reactions are grouped by the subsystem or pathway that their identifiers have in BiGG, VMH, KEGG or MetaCyc, so a group may be only a fragment of its pathway.

1. (S)-3-Hydroxyhexadecanoyl-CoA:NAD+ oxidoreductase, EC 1.1.1.211, 1.1.1.35
   NAD + (S)-3-Hydroxyhexadecanoyl-CoA <-> NADH + H+ + 3-Oxopalmitoyl-CoA  (cytosol)
   Genes: TVG_RS05855 and TVG_RS07000 and TVG_RS04460

2. myristoyl-CoA:acetylCoA C-myristoyltransferase, EC 2.3.1.155, 2.3.1.16
   Acetyl-CoA + Myristoyl-CoA <-> CoA + 3-Oxopalmitoyl-CoA  (cytosol)
   Genes: TVG_RS03410 and TVG_RS06970 and TVG_RS00695

3. Hexanoyl-CoA:acetyl-CoA C-acyltransferase, EC 2.3.1.16
   Acetyl-CoA + Hexanoyl-CoA <-> CoA + 3-Oxooctanoyl-CoA  (cytosol)
   Genes: TVG_RS03410 and TVG_RS06970 and TVG_RS00695

4. (S)-Hydroxyoctanoyl-CoA:NAD+ oxidoreductase, EC 1.1.1.211, 1.1.1.35
   NAD + (S)-Hydroxyoctanoyl-CoA <-> NADH + H+ + 3-Oxooctanoyl-CoA  (cytosol)
   Genes: TVG_RS05855 and TVG_RS07000 and TVG_RS04460

5. (S)-Hydroxydecanoyl-CoA hydro-lyase, EC 4.2.1.17, 4.2.1.74
   (S)-Hydroxydecanoyl-CoA <-> H2O + (2E)-Decenoyl-CoA  (cytosol)
   Genes: TVG_RS01035 and TVG_RS04940 and TVG_RS00085 and TVG_RS01890

6. (S)-3-Hydroxydodecanoyl-CoA hydro-lyase, EC 4.2.1.17, 4.2.1.74
   (S)-3-Hydroxydodecanoyl-CoA <-> H2O + (2E)-Dodecenoyl-CoA  (cytosol)
   Genes: TVG_RS01035 and TVG_RS04940 and TVG_RS00085 and TVG_RS01890

7. (S)-3-Hydroxytetradecanoyl-CoA:NAD+ oxidoreductase, EC 1.1.1.211, 1.1.1.35
   NAD + (S)-3-Hydroxytetradecanoyl-CoA <-> NADH + H+ + 3-Oxotetradecanoyl-CoA  (cytosol)
   Genes: TVG_RS05855 and TVG_RS07000 and TVG_RS04460

8. Lauroyl-CoA:acetyl-CoA C-acyltransferase, EC 2.3.1.16
   Acetyl-CoA + Lauroyl-CoA <-> CoA + 3-Oxotetradecanoyl-CoA  (cytosol)
   Genes: TVG_RS03410 and TVG_RS06970 and TVG_RS00695

9. (S)-3-Hydroxyhexadecanoyl-CoA hydro-lyase, EC 4.2.1.17, 4.2.1.74
   (S)-3-Hydroxyhexadecanoyl-CoA <-> H2O + (2E)-Hexadecenoyl-CoA  (cytosol)
   Genes: TVG_RS01035 and TVG_RS04940 and TVG_RS00085 and TVG_RS01890

10. (S)-Hydroxydecanoyl-CoA:NAD+ oxidoreductase, EC 1.1.1.211, 1.1.1.35
   NAD + (S)-Hydroxydecanoyl-CoA <-> NADH + H+ + 3-Oxodecanoyl-CoA  (cytosol)
   Genes: TVG_RS05855 and TVG_RS07000 and TVG_RS04460

11. Octanoyl-CoA:acetyl-CoA C-acyltransferase, EC 2.3.1.16
   Acetyl-CoA + Octanoyl-CoA <-> CoA + 3-Oxodecanoyl-CoA  (cytosol)
   Genes: TVG_RS03410 and TVG_RS06970 and TVG_RS00695

12. (S)-Hydroxyoctanoyl-CoA hydro-lyase, EC 4.2.1.17, 4.2.1.74
   (S)-Hydroxyoctanoyl-CoA <-> H2O + (2E)-Octenoyl-CoA  (cytosol)
   Genes: TVG_RS01035 and TVG_RS04940 and TVG_RS00085 and TVG_RS01890

13. Decanoyl-CoA:acetyl-CoA C-acyltransferase, EC 2.3.1.16
   Acetyl-CoA + Decanoyl-CoA <-> CoA + 3-Oxododecanoyl-CoA  (cytosol)
   Genes: TVG_RS03410 and TVG_RS06970 and TVG_RS00695

14. (S)-3-Hydroxydodecanoyl-CoA:NAD+ oxidoreductase, EC 1.1.1.211, 1.1.1.35
   NAD + (S)-3-Hydroxydodecanoyl-CoA <-> NADH + H+ + 3-Oxododecanoyl-CoA  (cytosol)
   Genes: TVG_RS05855 and TVG_RS07000 and TVG_RS04460

15. (S)-Hydroxyhexanoyl-CoA:NAD+ oxidoreductase, EC 1.1.1.211, 1.1.1.35
   NAD + (S)-Hydroxyhexanoyl-CoA <-> NADH + H+ + 3-Oxohexanoyl-CoA  (cytosol)
   Genes: TVG_RS05855 and TVG_RS07000 and TVG_RS04460

16. butanoyl-CoA:acetyl-CoA C-butanoyltransferase, EC 2.3.1.16, 2.3.1.9
   Acetyl-CoA + Butyryl-CoA <-> CoA + 3-Oxohexanoyl-CoA  (cytosol)
   Genes: (TVG_RS03410 and TVG_RS06970 and TVG_RS00695) or (TVG_RS06745 and TVG_RS03410 and TVG_RS06970 and TVG_RS00355)

17. (S)-3-Hydroxytetradecanoyl-CoA hydro-lyase, EC 4.2.1.17, 4.2.1.74
   (S)-3-Hydroxytetradecanoyl-CoA <-> H2O + (2E)-Tetradecenoyl-CoA  (cytosol)
   Genes: TVG_RS01035 and TVG_RS04940 and TVG_RS00085 and TVG_RS01890

Genes: TVG_RS05855, TVG_RS07000, TVG_RS04460, TVG_RS03410, TVG_RS06970, TVG_RS00695, TVG_RS01035, TVG_RS04940, TVG_RS00085, TVG_RS01890, TVG_RS06745, TVG_RS00355